Protein lipoylation via endogenous pathway in Thermosporothrix hazakensis

Class: Protein modification. Proteins placed by automatic annotation (unreviewed entries).

Sub-pathway: protein N(6)-(lipoyl)lysine from octanoyl-[acyl-carrier-protein]
Step 2 of 2: lipoyl synthase (EC 2.8.1.8). Genes: lipA (EI42_00501, A0A326UCU9)
  [[Fe-S] cluster scaffold protein carrying a second [4Fe-4S](2+) cluster] + N(6)-octanoyl-L-lysyl-[protein] + 2 oxidized [2Fe-2S]-[ferredoxin] + 2 S-adenosyl-L-methionine + 4 H(+) = [[Fe-S] cluster scaffold protein] + N(6)-[(R)-dihydrolipoyl]-L-lysyl-[protein] + 4 Fe(3+) + 2 hydrogen sulfide + 2 5'-deoxyadenosine + 2 L-methionine + 2 reduced [2Fe-2S]-[ferredoxin] [RHEA:16585]
